AGORA2 Odoribacter splanchnicus ERR2230125: Purine catabolism
Organism: Odoribacter splanchnicus ERR2230125
9 reactions and 8 genes.
Reactions are grouped by the subsystem they have in other AGORA2 strains.

1. 5aizc decarboxylase (5AIZCDC), EC 4.1.1.21
   5-amino-1-(5-phospho-D-ribosyl)imidazole-4-carboxylate + proton => 5-amino-1-(5-phospho-D-ribosyl)imidazole + Carbon dioxide  (cytoplasm)
   Genes: (ERR2230125.contigs.RAST.CDS.339 and unknown gene) or ERR2230125.contigs.RAST.CDS.339

2. 5-Nucleotidase (IMP) (NTD11), EC 3.1.3.5, 3.1.3.99
   Water + IMP => Inosine + hydrogenphosphate  (cytoplasm)
   Genes: ERR2230125.contigs.RAST.CDS.2521 or ERR2230125.contigs.RAST.CDS.3115 or ERR2230125.contigs.RAST.CDS.1707

3. Purine-Nucleoside Phosphorylase (Inosine) (PUNP5), EC 2.4.2.1, 2.4.2.15
   Inosine + hydrogenphosphate <=> Hypoxanthine + alpha-D-Ribose 1-phosphate  (cytoplasm)
   Genes: ERR2230125.contigs.RAST.CDS.1501 or ERR2230125.contigs.RAST.CDS.1287

4. Purine-Nucleoside Phosphorylase (Deoxyinosine) (PUNP6), EC 2.4.2.1, 2.4.2.4
   Deoxyinosine + hydrogenphosphate <=> 2-Deoxy-D-ribose 1-phosphate + Hypoxanthine  (cytoplasm)
   Genes: ERR2230125.contigs.RAST.CDS.1501 or ERR2230125.contigs.RAST.CDS.1287

5. Purine-Nucleoside Phosphorylase (Deoxyadenosine) (PUNP2), EC 2.4.2.1
   2-deoxyadenosine + hydrogenphosphate <=> 2-Deoxy-D-ribose 1-phosphate + Adenine  (cytoplasm)
   Genes: ERR2230125.contigs.RAST.CDS.1287 or ERR2230125.contigs.RAST.CDS.1501

6. Purine-Nucleoside Phosphorylase (Deoxyguanosine) (PUNP4), EC 2.4.2.1, 2.4.2.4
   Deoxyguanosine + hydrogenphosphate <=> 2-Deoxy-D-ribose 1-phosphate + Guanine  (cytoplasm)
   Genes: ERR2230125.contigs.RAST.CDS.1501 or ERR2230125.contigs.RAST.CDS.1287

7. Guanine Deaminase (GUAD), EC 3.5.4.3
   Guanine + Water + proton => Ammonium + Xanthine  (cytoplasm)
   Genes: ERR2230125.contigs.RAST.CDS.1938

8. xanthine phosphoribosyltransferase (XPPT), EC 2.4.2.22, 2.4.2.8
   5-Phospho-alpha-D-ribose 1-diphosphate + Xanthine => Diphosphate + Xanthosine 5-phosphate  (cytoplasm)
   Genes: ERR2230125.contigs.RAST.CDS.338

9. Purine-Nucleoside Phosphorylase (Guanosine) (PUNP3), EC 2.4.2.1, 2.4.2.15
   Guanosine + hydrogenphosphate <=> Guanine + alpha-D-Ribose 1-phosphate  (cytoplasm)
   Genes: ERR2230125.contigs.RAST.CDS.1501 or ERR2230125.contigs.RAST.CDS.1287